Organism: Gluconacetobacter diazotrophicus PA1 5. Proteins placed by automatic annotation (unreviewed entries).

Sub-pathway: (S)-dihydroorotate from bicarbonate
Step 1 of 3: carbamoyl-phosphate synthase (glutamine-hydrolyzing) (EC 6.3.5.5); glutaminase (EC 3.5.1.2). Genes: carA (GDI3338, A9H1P4)
  hydrogencarbonate + L-glutamine + 2 ATP + H2O = carbamoyl phosphate + L-glutamate + 2 ADP + phosphate + 2 H(+) [RHEA:18633]
  L-glutamine + H2O = L-glutamate + NH4(+) [RHEA:15889]
Step 1 of 3: carbamoyl-phosphate synthase (glutamine-hydrolyzing) (EC 6.3.5.5); carbamoyl-phosphate synthase (ammonia) (EC 6.3.4.16). Genes: carB (GDI3339, A9H1P7)
  hydrogencarbonate + L-glutamine + 2 ATP + H2O = carbamoyl phosphate + L-glutamate + 2 ADP + phosphate + 2 H(+) [RHEA:18633]
  hydrogencarbonate + NH4(+) + 2 ATP = carbamoyl phosphate + 2 ADP + phosphate + 2 H(+) [RHEA:18029]

Sub-pathway: orotate from (S)-dihydroorotate (quinone route)
Step 1 of 1: dihydroorotate dehydrogenase (quinone) (EC 1.3.5.2). Genes: pyrD (GDI0862, A9HBE5)
  (S)-dihydroorotate + a quinone = orotate + a quinol [RHEA:30187]

Sub-pathway: UMP from orotate
Step 1 of 2: orotate phosphoribosyltransferase (EC 2.4.2.10). Genes: pyrE (GDI1828, A9HII0)
  orotidine 5'-phosphate + diphosphate = orotate + 5-phospho-alpha-D-ribose 1-diphosphate [RHEA:10380]
Step 2 of 2: orotidine-5'-phosphate decarboxylase (EC 4.1.1.23). Genes: pyrF (GDI1329, A9HES3)
  orotidine 5'-phosphate + H(+) = UMP + CO2 [RHEA:11596]

Pathway: UMP biosynthesis via de novo pathway (pyrimidine metabolism) in Gluconacetobacter diazotrophicus PA1 5.
